A KEGG organism pathway
Organism: Chrysemys picta (western painted turtle) (Eukaryotes > Animals > Reptiles > Testudines)
Projected from a reference pathway through KEGG orthologs, so not all of it need apply to this organism.

Reactions
Sulfate <=> Adenylyl sulfate. ATP + Sulfate <=> Diphosphate + Adenylyl sulfate (R00529, EC 2.7.7.4). Catalysed by 3'-phosphoadenosine 5'-phosphosulfate synthase: PAPSS2 (101933059), PAPSS1 (101952821).
Adenylyl sulfate => 3'-Phosphoadenylyl sulfate. ATP + Adenylyl sulfate <=> ADP + 3'-Phosphoadenylyl sulfate (R00509, EC 2.7.1.25). Catalysed by 3'-phosphoadenosine 5'-phosphosulfate synthase: PAPSS2, PAPSS1.
3'-Phosphoadenylyl sulfate => Adenylyl sulfate. 3'-Phosphoadenylyl sulfate + H2O <=> Adenylyl sulfate + Orthophosphate (R00508, EC 3.1.3.7). Catalysed by 3'(2'), 5'-bisphosphate nucleotidase: BPNT1 (101944864); Golgi-resident PAP phosphatase: BPNT2 (101946952).
Sulfite => Sulfate. Sulfite + Oxygen + H2O <=> Sulfate + Hydrogen peroxide (R00533, EC 1.8.3.1). Catalysed by sulfite oxidase: SUOX (101941991).
Hydrogen sulfide => S-Sulfanylglutathione. Hydrogen sulfide + Glutathione + Quinone <=> S-Sulfanylglutathione + Hydroquinone (R11929, EC 1.8.5.8). Catalysed by eukaryotic sulfide quinone oxidoreductase: SQOR (101942158).
S-Sulfanylglutathione => Sulfite. S-Sulfanylglutathione + Oxygen + H2O <=> Glutathione + Sulfite (R08678, EC 1.13.11.18). Catalysed by sulfur dioxygenase: 101936154, 101940172.
Methanethiol => Hydrogen sulfide. Methanethiol + Oxygen + H2O <=> Hydrogen sulfide + Formaldehyde + Hydrogen peroxide (R01851, EC 1.8.3.4). Catalysed by methanethiol oxidase: SELENBP1 (101939550).
Thiosulfate => Sulfite. Thiosulfate + Cyanide ion <=> Sulfite + Thiocyanate (R01931, EC 2.8.1.1). Catalysed by thiosulfate/3-mercaptopyruvate sulfurtransferase: TST (101953634), MPST (101953929).

This pathway is Sulfur metabolism - Chrysemys picta (western painted turtle).
KEGG pathway cpic00920
Class: Metabolism > Energy metabolism

Sulfur is an essential element for life and the metabolism of organic sulfur compounds plays an important role in the global sulfur cycle. Sulfur occurs in various oxidation states ranging from +6 in sulfate to -2 in sulfide (H2S). Sulfate reduction can occur in both an energy consuming assimilatory pathway and an energy producing dissimilatory pathway. The assimilatory pathway, which is found in a wide range of organisms, produces reduced sulfur compounds for the biosynthesis of S-containing amino acids and does not lead to direct excretion of sulfide. In the dissimilatory pathway, which is restricted to obligatory anaerobic bacterial and archaeal lineages, sulfate (or sulfur) is the terminal electron acceptor of the respiratory chain producing large quantities of inorganic sulfide. Both pathways start from the activation of sulfate by reaction with ATP to form adenylyl sulfate (APS). In the assimilatory pathway APS is converted to 3'-phosphoadenylyl sulfate (PAPS) and then reduced to sulfite, and sulfite is further reduced to sulfide by the assimilatory sulfite reductase. In the dissimilatory pathway APS is directly reduced to sulfite, and sulfite is further reduced to sulfide by the dissimilatory sulfite reductase. The capacity for oxidation of sulfur is quite widespread among bacteria and archaea, comprising phototrophs and chemolithoautotrophs. The SOX (sulfur-oxidation) system is a well-known sulfur oxidation pathway and is found in both photosynthetic and non-photosynthetic sulfur-oxidizing bacteria. Green sulfur bacteria and purple sulfur bacteria carry out anoxygenic photosynthesis with reduced sulfur compounds such as sulfide and elemental sulfur, as well as thiosulfate (in some species with the SOX system), as the electron donor for photoautotrophic growth. In some chemolithoautotrophic sulfur oxidizers (such as Thiobacillus denitrificans), it has been suggested that dissimilatory sulfur reduction enzymes operate in the reverse direction, forming a sulfur oxidation pathway from sulfite to APS and then to sulfate.
